# Slc35b2
Organism: Rattus norvegicus (translated from human by orthology)
Evidence: text mining, prediction, high-throughput screens or automatic expansion of pathway diagrams; not curated as such by hand
Identifier: F7FLA1

Text-mined or predicted regulation:
Transcription factors without a cited paper, each regulates transcription of Slc35b2: A0A8I5ZMQ8 [ENCODE-proximal, PAZAR, DoRothEA confidence D]; A6J8V5, A6JNT8, Bclaf1, Ebf1, Nfkb1, Rxra, Sin3a, Spi1, Usf2, Zbtb7a [ENCODE-proximal]; A6KC47, Egr1, Ets1, Fos, Hnf4a, Tfap2c [PAZAR, DoRothEA confidence D]; E2f4 [ARACNe-GTEx, PAZAR, DoRothEA confidence D]; Esr1, Mitf [HOCOMOCO, JASPAR, PAZAR, DoRothEA confidence C]